Alpha-ribazole biosynthesis in Mycobacterium kumamotonense

Class: Nucleoside biosynthesis. Proteins placed by automatic annotation (unreviewed entries).

Sub-pathway: alpha-ribazole from 5,6-dimethylbenzimidazole
Step 1 of 2: nicotinate-nucleotide--dimethylbenzimidazole phosphoribosyltransferase (EC 2.4.2.21). Genes: cobT (ACT18_20015, A0A1B8SB76)
  5,6-dimethylbenzimidazole + nicotinate beta-D-ribonucleotide = alpha-ribazole 5'-phosphate + nicotinate + H(+) [RHEA:11196]
